Organism: Hyunsoonleella jejuensis. Proteins placed by automatic annotation (unreviewed entries).

Sub-pathway: AMP from IMP
Step 1 of 2: adenylosuccinate synthase (EC 6.3.4.4). Genes: purA (SAMN05421824_2596, A0A1H9JMW6)
  IMP + L-aspartate + GTP = N(6)-(1,2-dicarboxyethyl)-AMP + GDP + phosphate + 2 H(+) [RHEA:15753]
Step 2 of 2: adenylosuccinate lyase (EC 4.3.2.2). Genes: SAMN05421824_1868 (A0A1H9GP48)
  N(6)-(1,2-dicarboxyethyl)-AMP = fumarate + AMP [RHEA:16853]
  (2S)-2-[5-amino-1-(5-phospho-beta-D-ribosyl)imidazole-4-carboxamido]succinate = 5-amino-1-(5-phospho-beta-D-ribosyl)imidazole-4-carboxamide + fumarate [RHEA:23920]

Pathway: AMP biosynthesis via de novo pathway (purine metabolism) in Hyunsoonleella jejuensis.
